AGORA2 Mediterraneibacter massiliensis DSM 100837: Galactose metabolism
Organism: Mediterraneibacter massiliensis DSM 100837
6 reactions and 4 genes.
Reactions are grouped by the subsystem they have in other AGORA2 strains.

1. b-galactosidase, EC 3.2.1.23
   H2O + Lactose → D-Galactose + D-glucose  (cytoplasm)

2. Galactokinase, EC 2.7.1.6
   ATP + D-Galactose → ADP + D-galactopyranose 1-phosphate + H+  (cytoplasm)
   Genes: BN3282_RS10390

3. Galactose-1-Phosphate Uridylyltransferase, EC 2.7.7.10, 2.7.7.64
   D-galactopyranose 1-phosphate + H+ + UTP ⇌ Diphosphate + UDP-D-galactose(2-)  (cytoplasm)
   Genes: BN3282_RS10385

4. UDPglucose 4-Epimerase, EC 5.1.3.2
   UDPglucose ⇌ UDP-D-galactose(2-)  (cytoplasm)
   Genes: BN3282_RS14390

5. UDPglucose-Hexose-1-Phosphate Uridylyltransferase, EC 2.7.7.12
   D-galactopyranose 1-phosphate + UDPglucose ⇌ D-Glucose 1-phosphate + UDP-D-galactose(2-)  (cytoplasm)
   Genes: BN3282_RS10385

6. Tagatose-bisphosphate aldolase, EC 4.1.2.40
   D-Tagatose 1,6-biphosphate ⇌ Dihydroxyacetone phosphate + Glyceraldehyde 3-phosphate  (cytoplasm)
   Genes: BN3282_RS09595